One subsystem of EMBL GEMs Gracilibacillus orientalis CGMCC 1 4250, a genome-scale metabolic model of Gracilibacillus orientalis CGMCC 1 4250: 105 reactions and 33 genes.
The model file names no subsystems; reactions are grouped by the subsystem or pathway that their identifiers have in BiGG, VMH, KEGG or MetaCyc, so a group may be only a fragment of its pathway.

1. 3-oxoacyl-[acyl-carrier-protein] reductase (n-C4:0), EC 1.1.1.100
   Acetoacetyl-ACP + H+ + NADPH <=> (3R)-3-Hydroxyacyl-[acyl-carrier protein] + NADP+  (cytosol)
   Genes: WP_091481584.1 or WP_091481694.1 or WP_091482366.1 or WP_091483892.1

2. 3-hydroxyacyl-[acyl-carrier-protein] dehydratase (n-C4:0), EC 4.2.1.58
   (3R)-3-Hydroxyacyl-[acyl-carrier protein] => But-2-enoyl-[acyl-carrier protein] + H2O  (cytosol)

3. Enoyl-[acyl-carrier-protein] reductase (NADPH) (n-C4:0), EC 2.3.1.86
   But-2-enoyl-[acyl-carrier protein] + H+ + NADPH => Butyryl-ACP (n-C4:0ACP) + NADP+  (cytosol)

4. 3-oxoacyl-[acyl-carrier-protein] synthase (n-C6:0), EC 2.3.1.86
   Butyryl-ACP (n-C4:0ACP) + H+ + Malonyl-[acyl-carrier protein] => 3-Oxohexanoyl-[acyl-carrier protein] + Acyl carrier protein + CO2  (cytosol)
   Genes: WP_091482070.1 or WP_091482852.1

5. 3-oxoacyl-[acyl-carrier-protein] reductase (n-C6:0), EC 2.3.1.86
   3-Oxohexanoyl-[acyl-carrier protein] + H+ + NADPH <=> (R)-3-Hydroxyhexanoyl-[acyl-carrier protein] + NADP+  (cytosol)
   Genes: WP_091481584.1 or WP_091481694.1 or WP_091482366.1 or WP_091483892.1

6. 3-hydroxyacyl-[acyl-carrier-protein] dehydratase (n-C6:0), EC 4.2.1.59
   (R)-3-Hydroxyhexanoyl-[acyl-carrier protein] => H2O + Trans-Hex-2-enoyl-[acyl-carrier protein]  (cytosol)

7. Enoyl-[acyl-carrier-protein] reductase (NADPH) (n-C6:0), EC 2.3.1.86
   H+ + NADPH + Trans-Hex-2-enoyl-[acyl-carrier protein] => Hexanoyl-ACP (n-C6:0ACP) + NADP+  (cytosol)

8. 3-oxoacyl-[acyl-carrier-protein] synthase (n-C8:0), EC 2.3.1.86
   H+ + Hexanoyl-ACP (n-C6:0ACP) + Malonyl-[acyl-carrier protein] => 3-Oxooctanoyl-[acyl-carrier protein] + Acyl carrier protein + CO2  (cytosol)
   Genes: WP_091482070.1 or WP_091482852.1

9. 3-oxoacyl-[acyl-carrier-protein] reductase (n-C8:0), EC 2.3.1.86
   3-Oxooctanoyl-[acyl-carrier protein] + H+ + NADPH <=> (R)-3-Hydroxyoctanoyl-[acyl-carrier protein] + NADP+  (cytosol)
   Genes: WP_091481584.1 or WP_091481694.1 or WP_091482366.1 or WP_091483892.1

10. 3-hydroxyacyl-[acyl-carrier-protein] dehydratase (n-C8:0), EC 4.2.1.59
   (R)-3-Hydroxyoctanoyl-[acyl-carrier protein] => H2O + Trans-Oct-2-enoyl-[acyl-carrier protein]  (cytosol)

11. Enoyl-[acyl-carrier-protein] reductase (NADPH) (n-C8:0), EC 2.3.1.86
   H+ + NADPH + Trans-Oct-2-enoyl-[acyl-carrier protein] => NADP+ + Octanoyl-ACP (n-C8:0ACP)  (cytosol)

12. 3-oxoacyl-[acyl-carrier-protein] synthase (n-C10:0), EC 2.3.1.86
   H+ + Malonyl-[acyl-carrier protein] + Octanoyl-ACP (n-C8:0ACP) => 3-Oxodecanoyl-[acyl-carrier protein] + Acyl carrier protein + CO2  (cytosol)
   Genes: WP_091482070.1 or WP_091482852.1

13. 3-oxoacyl-[acyl-carrier-protein] reductase (n-C10:0), EC 2.3.1.86
   3-Oxodecanoyl-[acyl-carrier protein] + H+ + NADPH <=> (R)-3-Hydroxydecanoyl-[acyl-carrier protein] + NADP+  (cytosol)
   Genes: WP_091481584.1 or WP_091481694.1 or WP_091482366.1 or WP_091483892.1

14. 3-hydroxyacyl-[acyl-carrier-protein] dehydratase (n-C10:0), EC 4.2.1.59
   (R)-3-Hydroxydecanoyl-[acyl-carrier protein] => H2O + Trans-Dec-2-enoyl-[acyl-carrier protein]  (cytosol)

15. Trans-2-decenoyl-ACP isomerase
   Trans-Dec-2-enoyl-[acyl-carrier protein] <=> Cis-dec-3-enoyl-[acyl-carrier protein] (n-C10:1)  (cytosol)

16. 3-oxoacyl-[acyl-carrier-protein] synthase (n-C12:1), EC 2.3.1.41
   Cis-dec-3-enoyl-[acyl-carrier protein] (n-C10:1) + H+ + Malonyl-[acyl-carrier protein] => 3-oxo-cis-dodec-5-enoyl-[acyl-carrier protein] + Acyl carrier protein + CO2  (cytosol)
   Genes: WP_091482070.1 or WP_091482852.1

17. 3-oxoacyl-[acyl-carrier-protein] reductase (n-C12:1), EC 1.1.1.100
   3-oxo-cis-dodec-5-enoyl-[acyl-carrier protein] + H+ + NADPH => (R)-3-hydroxy-cis-dodec-5-enoyl-[acyl-carrier protein] + NADP+  (cytosol)
   Genes: WP_091481584.1 or WP_091481694.1 or WP_091482366.1 or WP_091483892.1

18. 3-hydroxyacyl-[acyl-carrier-protein] dehydratase (n-C12:1), EC 4.2.1.61
   (R)-3-hydroxy-cis-dodec-5-enoyl-[acyl-carrier protein] => H2O + Trans-3-cis-5-dodecenoyl-[acyl-carrier protein]  (cytosol)

19. Enoyl-[acyl-carrier-protein] reductase (NADPH) (n-C12:1), EC 1.3.1.10
   H+ + NADPH + Trans-3-cis-5-dodecenoyl-[acyl-carrier protein] => Cis-dodec-5-enoyl-[acyl-carrier protein] (n-C12:1) + NADP+  (cytosol)

20. 3-oxoacyl-[acyl-carrier-protein] synthase (n-C14:1), EC 2.3.1.41
   Cis-dodec-5-enoyl-[acyl-carrier protein] (n-C12:1) + H+ + Malonyl-[acyl-carrier protein] => 3-oxo-cis-myristol-7-eoyl-[acyl-carrier protein] + Acyl carrier protein + CO2  (cytosol)
   Genes: WP_091482070.1 or WP_091482852.1

21. 3-oxoacyl-[acyl-carrier-protein] reductase (n-C14:1), EC 1.1.1.100
   3-oxo-cis-myristol-7-eoyl-[acyl-carrier protein] + H+ + NADPH => (R)-3-hydroxy-cis-myristol-7-eoyl-[acyl-carrier protein] + NADP+  (cytosol)
   Genes: WP_091481584.1 or WP_091481694.1 or WP_091482366.1 or WP_091483892.1

22. 3-hydroxyacyl-[acyl-carrier-protein] dehydratase (n-C14:1), EC 4.2.1.61
   (R)-3-hydroxy-cis-myristol-7-eoyl-[acyl-carrier protein] => H2O + Trans-3-cis-7-myristoleoyl-[acyl-carrier protein]  (cytosol)

23. Enoyl-[acyl-carrier-protein] reductase (NADH) (n-C14:1), EC 1.3.1.9
   H+ + NADH + Trans-3-cis-7-myristoleoyl-[acyl-carrier protein] => NAD+ + Cis-tetradec-7-enoyl-[acyl-carrier protein] (n-C14:1)  (cytosol)

24. 3-oxoacyl-[acyl-carrier-protein] synthase (n-C16:1), EC 2.3.1.41
   H+ + Malonyl-[acyl-carrier protein] + Cis-tetradec-7-enoyl-[acyl-carrier protein] (n-C14:1) => 3-oxo-cis-palm-9-eoyl-[acyl-carrier protein] + Acyl carrier protein + CO2  (cytosol)
   Genes: WP_091482070.1 or WP_091482852.1

25. 3-oxoacyl-[acyl-carrier-protein] reductase (n-C16:1), EC 1.1.1.100
   3-oxo-cis-palm-9-eoyl-[acyl-carrier protein] + H+ + NADPH => (R)-3-hydroxy-cis-palm-9-eoyl-[acyl-carrier protein] + NADP+  (cytosol)
   Genes: WP_091481584.1 or WP_091481694.1 or WP_091482366.1 or WP_091483892.1

26. 3-hydroxyacyl-[acyl-carrier-protein] dehydratase (n-C16:1), EC 4.2.1.61
   (R)-3-hydroxy-cis-palm-9-eoyl-[acyl-carrier protein] => H2O + Trans-3-cis-9-palmitoleoyl-[acyl-carrier protein]  (cytosol)

27. Enoyl-[acyl-carrier-protein] reductase (NADH) (n-C16:1), EC 1.3.1.9
   H+ + NADH + Trans-3-cis-9-palmitoleoyl-[acyl-carrier protein] => Cis-hexadec-9-enoyl-[acyl-carrier protein] (n-C16:1) + NAD+  (cytosol)

28. 3-oxoacyl-[acyl-carrier-protein] synthase (n-C18:1), EC 2.3.1.179
   H+ + Cis-hexadec-9-enoyl-[acyl-carrier protein] (n-C16:1) + Malonyl-[acyl-carrier protein] => 3-oxo-cis-vacc-11-enoyl-[acyl-carrier protein] + Acyl carrier protein + CO2  (cytosol)
   Genes: WP_091482070.1 or WP_091482852.1

29. 3-oxoacyl-[acyl-carrier-protein] reductase (n-C18:1), EC 1.1.1.100
   3-oxo-cis-vacc-11-enoyl-[acyl-carrier protein] + H+ + NADPH => (R)-3-hydroxy-cis-vacc-11-enoyl-[acyl-carrier protein] + NADP+  (cytosol)
   Genes: WP_091481584.1 or WP_091481694.1 or WP_091482366.1 or WP_091483892.1

30. 3-hydroxyacyl-[acyl-carrier-protein] dehydratase (n-C18:1), EC 4.2.1.61
   (R)-3-hydroxy-cis-vacc-11-enoyl-[acyl-carrier protein] => H2O + Trans-3-cis-11-vacceoyl-[acyl-carrier protein]  (cytosol)

31. Enoyl-[acyl-carrier-protein] reductase (NADH) (n-C18:1), EC 1.3.1.9
   H+ + NADH + Trans-3-cis-11-vacceoyl-[acyl-carrier protein] => NAD+ + Cis-octadec-11-enoyl-[acyl-carrier protein] (n-C18:1)  (cytosol)

32. Enoyl-[acyl-carrier-protein] reductase (NADPH) (n-C18:1), EC 1.3.1.10
   H+ + NADPH + Trans-3-cis-11-vacceoyl-[acyl-carrier protein] => NADP+ + Cis-octadec-11-enoyl-[acyl-carrier protein] (n-C18:1)  (cytosol)

33. Acyl-[acyl-carrier-protein] synthetase (n-C14:0), EC 6.2.1.20
   Acyl carrier protein + ATP + Tetradecanoate (n-C14:0) => AMP + Myristoyl-ACP (n-C14:0ACP) + Diphosphate  (cytosol)

34. 3-oxoacyl-[acyl-carrier-protein] synthase (n-C16:0), EC 2.3.1.86
   H+ + Malonyl-[acyl-carrier protein] + Myristoyl-ACP (n-C14:0ACP) => 3-Oxohexadecanoyl-[acyl-carrier protein] + Acyl carrier protein + CO2  (cytosol)
   Genes: WP_091482070.1 or WP_091482852.1

35. 3-oxoacyl-[acyl-carrier-protein] reductase (n-C16:0), EC 2.3.1.86
   3-Oxohexadecanoyl-[acyl-carrier protein] + H+ + NADPH <=> R-3-hydroxypalmitoyl-[acyl-carrier protein] + NADP+  (cytosol)
   Genes: WP_091481584.1 or WP_091481694.1 or WP_091482366.1 or WP_091483892.1

36. 3-hydroxyacyl-[acyl-carrier-protein] dehydratase (n-C16:0), EC 4.2.1.59
   R-3-hydroxypalmitoyl-[acyl-carrier protein] => H2O + Trans-Hexadec-2-enoyl-[acyl-carrier protein]  (cytosol)

37. Enoyl-[acyl-carrier-protein] reductase (NADPH) (n-C16:0), EC 1.3.1.10
   H+ + NADPH + Trans-Hexadec-2-enoyl-[acyl-carrier protein] => NADP+ + Palmitoyl-ACP (n-C16:0ACP)  (cytosol)

38. 3-oxoacyl-[acyl-carrier-protein] synthase (n-C18:0), EC 2.3.1.41
   H+ + Malonyl-[acyl-carrier protein] + Palmitoyl-ACP (n-C16:0ACP) => 3-Oxooctadecanoyl-[acyl-carrier protein] + Acyl carrier protein + CO2  (cytosol)
   Genes: WP_091482070.1 or WP_091482852.1

39. 3-oxoacyl-[acyl-carrier-protein] reductase (n-C18:0), EC 1.1.1.100
   3-Oxooctadecanoyl-[acyl-carrier protein] + H+ + NADPH <=> (R)-3-Hydroxyoctadecanoyl-[acyl-carrier protein] + NADP+  (cytosol)
   Genes: WP_091481584.1 or WP_091481694.1 or WP_091482366.1 or WP_091483892.1

40. 3-hydroxyacyl-[acyl-carrier-protein] dehydratase (n-C18:0), EC 4.2.1.61
   (R)-3-Hydroxyoctadecanoyl-[acyl-carrier protein] => H2O + Trans-octadec-2-enoyl-[acyl-carrier protein]  (cytosol)

41. Enoyl-[acyl-carrier-protein] reductase (NADPH) (n-C18:0), EC 1.3.1.10
   H+ + NADPH + Trans-octadec-2-enoyl-[acyl-carrier protein] => NADP+ + Octadecanoyl-ACP (n-C18:0ACP)  (cytosol)

42. Acyl-[acyl-carrier-protein] synthetase  (n-C16:0), EC 6.2.1.20
   Acyl carrier protein + ATP + Hexadecanoate (n-C16:0) => AMP + Palmitoyl-ACP (n-C16:0ACP) + Diphosphate  (cytosol)

43. Acyl-[acyl-carrier-protein] synthetase  (n-C16:1)
   Acyl carrier protein + ATP + Hexadecenoate (n-C16:1) => AMP + Cis-hexadec-9-enoyl-[acyl-carrier protein] (n-C16:1) + Diphosphate  (cytosol)

44. Acyl-[acyl-carrier-protein] synthetase  (n-C18:0), EC 6.2.1.20
   Acyl carrier protein + ATP + Octadecanoate (n-C18:0) => AMP + Octadecanoyl-ACP (n-C18:0ACP) + Diphosphate  (cytosol)

45. Acyl-[acyl-carrier-protein] synthetase  (n-C12:0), EC 6.2.1.
   Acyl carrier protein + ATP + Dodecanoate (n-C12:0) => AMP + Dodecanoyl-ACP (n-C12:0ACP) + Diphosphate  (cytosol)

46. 3-oxoacyl-[acyl-carrier-protein] synthase (n-C14:0), EC 2.3.1.86
   Dodecanoyl-ACP (n-C12:0ACP) + H+ + Malonyl-[acyl-carrier protein] => 3-Oxotetradecanoyl-[acyl-carrier protein] + Acyl carrier protein + CO2  (cytosol)
   Genes: WP_091482070.1 or WP_091482852.1

47. 3-oxoacyl-[acyl-carrier-protein] reductase (n-C14:0), EC 2.3.1.86
   3-Oxotetradecanoyl-[acyl-carrier protein] + H+ + NADPH <=> (R)-3-Hydroxytetradecanoyl-[acyl-carrier protein] + NADP+  (cytosol)
   Genes: WP_091481584.1 or WP_091481694.1 or WP_091482366.1 or WP_091483892.1

48. 3-hydroxyacyl-[acyl-carrier-protein] dehydratase (n-C14:0), EC 4.2.1.59
   (R)-3-Hydroxytetradecanoyl-[acyl-carrier protein] => H2O + Trans-Tetradec-2-enoyl-[acyl-carrier protein]  (cytosol)

49. Enoyl-[acyl-carrier-protein] reductase (NADPH) (n-C14:0), EC 2.3.1.86
   H+ + NADPH + Trans-Tetradec-2-enoyl-[acyl-carrier protein] => Myristoyl-ACP (n-C14:0ACP) + NADP+  (cytosol)

50. Enoyl-[acyl-carrier-protein] reductase (NADPH) (n-C16:1), EC 1.3.1.10
   H+ + NADPH + Trans-3-cis-9-palmitoleoyl-[acyl-carrier protein] => Cis-hexadec-9-enoyl-[acyl-carrier protein] (n-C16:1) + NADP+  (cytosol)

51. 3-oxoacyl-[acyl-carrier-protein] synthase (n-C12:0), EC 2.3.1.86
   Decanoyl-ACP (n-C10:0ACP) + H+ + Malonyl-[acyl-carrier protein] => 3-Oxododecanoyl-[acyl-carrier protein] + Acyl carrier protein + CO2  (cytosol)
   Genes: WP_091482070.1 or WP_091482852.1

52. 3-oxoacyl-[acyl-carrier-protein] reductase (n-C12:0), EC 2.3.1.86
   3-Oxododecanoyl-[acyl-carrier protein] + H+ + NADPH <=> (R)-3-Hydroxydodecanoyl-[acyl-carrier protein] + NADP+  (cytosol)
   Genes: WP_091481584.1 or WP_091481694.1 or WP_091482366.1 or WP_091483892.1

53. 3-hydroxyacyl-[acyl-carrier-protein] dehydratase (n-C12:0), EC 4.2.1.59
   (R)-3-Hydroxydodecanoyl-[acyl-carrier protein] => H2O + Trans-Dodec-2-enoyl-[acyl-carrier protein]  (cytosol)

54. Enoyl-[acyl-carrier-protein] reductase (NADPH) (n-C12:0), EC 2.3.1.86
   H+ + NADPH + Trans-Dodec-2-enoyl-[acyl-carrier protein] => Dodecanoyl-ACP (n-C12:0ACP) + NADP+  (cytosol)

55. D-alanine-D-alanine ligase (reversible), EC 6.3.2.4
   2 D-Alanine + ATP <=> ADP + D-Alanyl-D-alanine + H+ + Phosphate  (cytosol)
   Genes: WP_091486285.1

56. UDP-N-acetylmuramoyl-L-alanyl-D-glutamyl-meso-2,6-diaminopimeloyl-D-alanyl-D-alanine synthetase, EC 6.3.2.10
   D-Alanyl-D-alanine + ATP + UDP-N-acetylmuramoyl-L-alanyl-D-gamma-glutamyl-meso-2,6-diaminopimelate => ADP + H+ + Phosphate + UDP-N-acetylmuramoyl-L-alanyl-D-glutamyl-meso-2,6-diaminopimeloyl-D-alanyl-D-alanine  (cytosol)
   Genes: WP_091486283.1

57. Phospho-N-acetylmuramoyl-pentapeptide-transferase (meso-2,6-diaminopimelate), EC 2.7.8.13
   Undecaprenyl phosphate + UDP-N-acetylmuramoyl-L-alanyl-D-glutamyl-meso-2,6-diaminopimeloyl-D-alanyl-D-alanine => Undecaprenyl-diphospho-N-acetylmuramoyl-L-alanyl-D-glutamyl-meso-2,6-diaminopimeloyl-D-alanyl-D-alanine + UMP  (cytosol)
   Genes: WP_091483938.1

58. UDP-N-acetylglucosamine-N-acetylmuramyl-(pentapeptide)pyrophosphoryl-undecaprenol N-acetylglucosamine transferase, EC 2.4.1.227
   UDP-N-acetyl-D-glucosamine + Undecaprenyl-diphospho-N-acetylmuramoyl-L-alanyl-D-glutamyl-meso-2,6-diaminopimeloyl-D-alanyl-D-alanine => H+ + Undecaprenyl-diphospho-N-acetylmuramoyl-(N-acetylglucosamine)-L-ala-D-glu-meso-2,6-diaminopimeloyl-D-ala-D-ala + UDP  (cytosol)
   Genes: WP_091481241.1 or WP_091483494.1

59. PBP substrate translocator
   Undecaprenyl-diphospho-N-acetylmuramoyl-(N-acetylglucosamine)-L-ala-D-glu-meso-2,6-diaminopimeloyl-D-ala-D-ala [cytosol] <=> Undecaprenyl-diphospho-N-acetylmuramoyl-(N-acetylglucosamine)-L-ala-D-glu-meso-2,6-diaminopimeloyl-D-ala-D-ala [extracellular space]
   Genes: WP_091483935.1

60. Murein polymerizing transglycosylase 2 (three linked units)
   Two linked disacharide pentapeptide murein units (uncrosslinked, middle of chain) + Undecaprenyl-diphospho-N-acetylmuramoyl-(N-acetylglucosamine)-L-ala-D-glu-meso-2,6-diaminopimeloyl-D-ala-D-ala => H+ + Three linked disacharide pentapeptide murein units (uncrosslinked, middle of chain) + Undecaprenyl diphosphate  (extracellular space)
   Genes: WP_091479631.1

61. Murein crosslinking transpeptidase 1A:(A2pm->D-ala) (periplasm)
   Three linked disacharide pentapeptide murein units (uncrosslinked, middle of chain) => 2 D-Alanine + Three disacharide linked murein units (pentapeptide crosslinked tetrapeptide (A2pm->D-ala) tetrapeptide corsslinked tetrapeptide (A2pm->D-ala)) (middle of chain)  (extracellular space)
   Genes: WP_091479631.1

62. Murein D,D-carboxypeptidase (murein5px4px4p) (periplasm), EC 3.4.16.4
   H2O + Three disacharide linked murein units (pentapeptide crosslinked tetrapeptide (A2pm->D-ala) tetrapeptide corsslinked tetrapeptide (A2pm->D-ala)) (middle of chain) => D-Alanine + Three disacharide linked murein units (tetrapeptide crosslinked tetrapeptide (A2pm->D-ala) & tetrapeptide corsslinked tetrapeptide (A2pm->D-ala)) (middle of chain)  (extracellular space)
   Genes: WP_091483573.1

63. Undecaprenyl-diphosphatase (periplasm)
   H2O + Undecaprenyl diphosphate => H+ + Phosphate + Undecaprenyl phosphate  (extracellular space)
   Genes: WP_091481217.1

64. Murein polymerizing transglycosylase
   2 Undecaprenyl-diphospho-N-acetylmuramoyl-(N-acetylglucosamine)-L-ala-D-glu-meso-2,6-diaminopimeloyl-D-ala-D-ala => 2 H+ + Two linked disacharide pentapeptide murein units (uncrosslinked, middle of chain) + 2 Undecaprenyl diphosphate  (extracellular space)
   Genes: WP_091479631.1

65. Murein crosslinking transpeptidase 1A:(A2pm->D-ala) (periplasm)
   Two linked disacharide pentapeptide murein units (uncrosslinked, middle of chain) => D-Alanine + Two disacharide linked murein units, pentapeptide crosslinked tetrapeptide (A2pm->D-ala) (middle of chain)  (extracellular space)
   Genes: WP_091479631.1

66. Murein D,D-carboxypeptidase (murein5px4p) (periplasm), EC 3.4.16.4
   H2O + Two disacharide linked murein units, pentapeptide crosslinked tetrapeptide (A2pm->D-ala) (middle of chain) => D-Alanine + Two disacharide linked murein units, tetrapeptide corsslinked tetrapeptide (A2pm->D-ala) (middle of chain)  (extracellular space)
   Genes: WP_091483573.1

67. Murein crosslinking transpeptidase 1B:(A2pm->A2pm) (periplasm)
   Two linked disacharide pentapeptide murein units (uncrosslinked, middle of chain) => D-Alanyl-D-alanine + Two disacharide linked murein units, pentapeptide corsslinked tripeptide (A2pm->A2pm) (middle of chain)  (extracellular space)
   Genes: WP_091479631.1

68. Murein D,D-carboxypeptidase (murein5p5p) (periplasm), EC 3.4.16.4
   H2O + Two linked disacharide pentapeptide murein units (uncrosslinked, middle of chain) => D-Alanine + Two linked disacharide pentapeptide and tetrapeptide murein units (uncrosslinked, middle of chain)  (extracellular space)
   Genes: WP_091483573.1

69. Murein D,D-carboxypeptidase (murein5p4p) (periplasm), EC 3.4.16.4
   H2O + Two linked disacharide pentapeptide and tetrapeptide murein units (uncrosslinked, middle of chain) => D-Alanine + Two linked disacharide tetrapeptide murein units (uncrosslinked, middle of chain)  (extracellular space)
   Genes: WP_091483573.1

70. Ethanolamine ammonia-lyase, EC 4.3.1.7
   Ethanolamine => Acetaldehyde + Ammonium  (cytosol)

71. Fatty-acid-CoA thioesterase (tetradecanoate), EC 3.1.2.2
   H2O + Tetradecanoyl-CoA (n-C14:0CoA) => CoA + H+ + Tetradecanoate (n-C14:0)  (cytosol)
   Genes: WP_091483167.1

72. Fatty-acid-CoA thioesterase (hexadecanoate), EC 3.1.2.22
   H2O + Palmitoyl-CoA (n-C16:0CoA) => CoA + H+ + Hexadecanoate (n-C16:0)  (cytosol)
   Genes: WP_091483167.1

73. Fatty-acid-CoA thioesterase (octadecenoate)
   H2O + Octadecenoyl-CoA (n-C18:1CoA) => CoA + H+ + Octadecenoate (n-C18:1)  (cytosol)

74. Fatty-acid-CoA thioesterase (octanoate)
   H2O + Octanoyl-CoA (n-C8:0CoA) => CoA + H+ + Octanoate (n-C8:0)  (cytosol)

75. Fatty-acid-CoA ligase (hexadecenoate transport via vectoral Co-A coupling)
   ATP [cytosol] + CoA [cytosol] + H+ [periplasm] + Hexadecenoate (n-C16:1) [periplasm] => AMP [cytosol] + H+ [cytosol] + Hexadecenoyl-CoA (n-C16:1CoA) [cytosol] + Diphosphate [cytosol]

76. Fatty-acid-CoA thioesterase (hexadecenoate)
   H2O + Hexadecenoyl-CoA (n-C16:1CoA) => CoA + H+ + Hexadecenoate (n-C16:1)  (cytosol)
   Genes: WP_091483167.1

77. Glucosamine-1-phosphate N-acetyltransferase, EC 2.3.1.157
   Acetyl-CoA + D-Glucosamine 1-phosphate => N-Acetyl-D-glucosamine 1-phosphate + CoA + H+  (cytosol)
   Genes: WP_091486746.1

78. UDP-N-acetylglucosamine diphosphorylase, EC 2.7.7.23
   N-Acetyl-D-glucosamine 1-phosphate + H+ + UTP => Diphosphate + UDP-N-acetyl-D-glucosamine  (cytosol)
   Genes: WP_091486746.1

79. UDP-N-acetylglucosamine 1-carboxyvinyltransferase, EC 2.5.1.7
   Phosphoenolpyruvate + UDP-N-acetyl-D-glucosamine => Phosphate + UDP-N-acetyl-3-O-(1-carboxyvinyl)-D-glucosamine  (cytosol)
   Genes: WP_091484548.1 or WP_091484578.1

80. UDP-N-acetylenolpyruvoylglucosamine reductase, EC 1.3.1.98
   H+ + NADPH + UDP-N-acetyl-3-O-(1-carboxyvinyl)-D-glucosamine => NADP+ + UDP-N-acetylmuramate  (cytosol)
   Genes: WP_091485157.1

81. UDP-N-acetylmuramoyl-L-alanine synthetase, EC 6.3.2.8
   L-Alanine + ATP + UDP-N-acetylmuramate => ADP + H+ + Phosphate + UDP-N-acetylmuramoyl-L-alanine  (cytosol)
   Genes: WP_091484315.1

82. UDP-N-acetylmuramoyl-L-alanyl-D-glutamate synthetase, EC 6.3.2.9
   ATP + D-Glutamate + UDP-N-acetylmuramoyl-L-alanine => ADP + H+ + Phosphate + UDP-N-acetylmuramoyl-L-alanyl-D-glutamate  (cytosol)
   Genes: WP_091483937.1

83. UDP-N-acetylmuramoyl-L-alanyl-D-glutamyl-meso-2,6-diaminopimelate synthetase, EC 6.3.2.13
   Meso-2,6-Diaminoheptanedioate + ATP + UDP-N-acetylmuramoyl-L-alanyl-D-glutamate => ADP + H+ + Phosphate + UDP-N-acetylmuramoyl-L-alanyl-D-gamma-glutamyl-meso-2,6-diaminopimelate  (cytosol)
   Genes: WP_091483939.1

84. Alpha-D-glucose cytidylyltransferase, EC 2.7.7.33
   CTP + D-Glucose 1-phosphate + H+ <=> Diphosphate + CDP-glucose  (cytosol)

85. CDP glucose 4 6 dehydratase, EC 4.2.1.45
   CDP-glucose => H2O + CDP-4-dehydro-6-deoxy-D-glucose  (cytosol)

86. CDP 4 dehydro 6 deoxyglucose reductase
   H+ + NADH + CDP-4-dehydro-6-deoxy-D-glucose => H2O + NAD+ + CDP-4-dehydro-3-6-dideoxy-D-glucose  (cytosol)

87. CDP abequose synthase
   H+ + NADH + CDP-4-dehydro-3-6-dideoxy-D-glucose => NAD+ + CDP-abequose  (cytosol)

88. Abequosyl transferase
   CDP-abequose + Undecaprenyl diphosphate galactose-rhamnose-mannose => CDP + H+ + Undecaprenyl diphosphate galactose-rhamnose-mannose-abequose  (cytosol)

89. O-antigen Acetyl-Transferase
   Acetyl-CoA + Undecaprenyl diphosphate galactose-rhamnose-mannose-abequose => CoA + Undecaprenyl diphosphate galactose-rhamnose-mannose-abequose-acetyl  (cytosol)

90. Glucose-1-phosphate thymidylyltransferase, EC 2.7.7.24
   DTTP + D-Glucose 1-phosphate + H+ => DTDPglucose + Diphosphate  (cytosol)
   Genes: WP_091484986.1

91. DTDPglucose 4,6-dehydratase, EC 4.2.1.46
   DTDPglucose => DTDP-4-dehydro-6-deoxy-D-glucose + H2O  (cytosol)
   Genes: WP_091484169.1 or WP_091484709.1 or WP_091484985.1

92. DTDP-4-dehydrorhamnose 3,5-epimerase, EC 5.1.3.13
   DTDP-4-dehydro-6-deoxy-D-glucose => DTDP-4-dehydro-6-deoxy-L-mannose  (cytosol)

93. DTDP-4-dehydrorhamnose reductase, EC 1.1.1.133
   DTDP-4-dehydro-6-deoxy-L-mannose + H+ + NADPH => DTDP-L-rhamnose + NADP+  (cytosol)

94. Rhamnosyl transferase
   DTDP-L-rhamnose + Undecaprenyl diphosphate galactose => DTDP + H+ + Undecaprenyl diphosphate galactose-rhamnose  (cytosol)

95. Mannosyl transferase
   GDP-D-mannose + Undecaprenyl diphosphate galactose-rhamnose => GDP + H+ + Undecaprenyl diphosphate galactose-rhamnose-mannose  (cytosol)

96. UTP-glucose-1-phosphate uridylyltransferase (irreversible), EC 2.7.7.9
   D-Glucose 1-phosphate + H+ + UTP => Diphosphate + UDPglucose  (cytosol)
   Genes: WP_091485006.1

97. UDPglucose 6-dehydrogenase, EC 1.1.1.22
   H2O + 2 NAD+ + UDPglucose => 3 H+ + 2 NADH + UDP-D-glucuronate  (cytosol)
   Genes: WP_091479428.1

98. Glutamine-fructose-6-phosphate transaminase, EC 2.6.1.16
   D-Fructose 6-phosphate + L-Glutamine => D-Glucosamine 6-phosphate + L-Glutamate  (cytosol)
   Genes: WP_091483586.1

99. Phosphoglucosamine mutase, EC 5.4.2.10
   D-Glucosamine 1-phosphate <=> D-Glucosamine 6-phosphate  (cytosol)
   Genes: WP_091483585.1

100. Glutamate racemase, EC 5.1.1.3
   D-Glutamate <=> L-Glutamate  (cytosol)
   Genes: WP_091484340.1

101. Mannose-1-phosphate guanylyltransferase (GDP), EC 2.7.7.22
   GDP + H+ + D-Mannose 1-phosphate => GDP-D-mannose + Phosphate  (cytosol)

102. Murein D,D-carboxypeptidase (murein5p3p) (periplasm), EC 3.4.16.4
   H2O + Two linked disacharide pentapeptide and tripeptide murein units (uncrosslinked, middle of chain) => D-Alanine + Two linked disacharide tetrapeptide and tripeptide murein units (uncrosslinked, middle of chain)  (extracellular space)
   Genes: WP_091483573.1

103. Myo-inositol 1-phosphatase, EC 3.1.3.25
   H2O + 1D-myo-Inositol 1-phosphate => Myo-Inositol + Phosphate  (cytosol)
   Genes: WP_091483977.1

104. Undecaprenyl-diphosphatase
   H2O + Undecaprenyl diphosphate => H+ + Phosphate + Undecaprenyl phosphate  (cytosol)
   Genes: WP_091481217.1

105. Undecaprenol-phosphate galactosephosphotransferase
   2 H+ + Undecaprenyl phosphate + UDPgalactose => UMP + Undecaprenyl diphosphate galactose  (cytosol)

Genes: WP_091481584.1, WP_091481694.1, WP_091482366.1, WP_091483892.1, WP_091482070.1, WP_091482852.1, WP_091486285.1, WP_091483167.1, WP_091486746.1, WP_091484986.1, WP_091485006.1, WP_091483586.1, WP_091484340.1, WP_091479631.1, WP_091483573.1, WP_091483977.1, WP_091483938.1, WP_091483585.1, WP_091484169.1, WP_091484709.1, WP_091484985.1, WP_091483939.1, WP_091483935.1, WP_091484548.1, WP_091484578.1, WP_091481241.1, WP_091483494.1, WP_091483937.1, WP_091484315.1, WP_091485157.1, WP_091481217.1, WP_091479428.1, WP_091486283.1

Subsystem: Cell Envelope Biosynthesis